Predicted complex ARMC1-EDRF1-HSPBP1
Organism: Homo sapiens
Complex Portal accession: CPX-19269

Components:
- EDRF1 (Erythroid differentiation-related factor 1, UniProt Q3B7T1)
- ARMC1 (Armadillo repeat-containing protein 1, UniProt Q9NVT9)
- HSPBP1 (Hsp70-binding protein 1, UniProt Q9NZL4)

hu.MAP: huMAP3_01394.1
Evidence: machine learning method evidence used in automatic assertion (ECO:0008004)